OSBPL5
Organism: Homo sapiens
Evidence: text mining, prediction, high-throughput screens or automatic expansion of pathway diagrams; not curated as such by hand
Identifier: Q9H0X9
Protein name: Oxysterol-binding protein-related protein 5

Text-mined or predicted regulation:
- Transcription factors without a cited paper, each regulates transcription of OSBPL5: CEBPA, CTCF, EGR1, ESR1, GATA2, HNF4A, MITF, STAT1 [PAZAR, DoRothEA confidence D]; E2F6, FOXP2, HSF1, KLF9, LYL1, MAZ, MYCN, NEUROD1, NFE2, RUNX1, SNAI2, SREBF2, TFDP1, TP63, USF2, ZBTB7A, ZHX1, ZKSCAN1 [ReMap, DoRothEA confidence D]; ERG [HOCOMOCO, ReMap, DoRothEA confidence C]; MYC [ENCODE-proximal]; NR2F1 [JASPAR, ReMap, DoRothEA confidence C]; TFAP2C [HOCOMOCO, PAZAR, ReMap, DoRothEA confidence B]; ZNF263 [PAZAR, ReMap, DoRothEA confidence B]